Riboflavin metabolism in unclassified Lachnospiraceae (metagenomic species pangenome msp_0365)
Subsystem of Gut microbiome atlas model msp_0365, a genome-scale metabolic model of unclassified Lachnospiraceae (metagenomic species pangenome msp_0365). It holds 11 reactions.
The model file names no subsystems; reactions are grouped by the subsystem or pathway that their identifiers have in BiGG, VMH, KEGG or MetaCyc, so a group may be only a fragment of its pathway.

- 3 H2O + GTP → PPi + Formate + H+ + 2,5-Diamino-6-(5'-phosphoribosylamino)-4-pyrimidineone in the cytosol. GTP 7,8-8,9-dihydrolase (pyrophosphate-forming) (EC 3.5.4.25), no gene assigned.
- H2O + H+ + 2,5-Diamino-6-(5'-phosphoribosylamino)-4-pyrimidineone → NH3 + 5-Amino-6--5-phosphoribosylaminouracil in the cytosol. 2,5-Diamino-6-hydroxy-4-(5-phosphoribosylamino)-pyrimidine (EC 3.5.4.26), no gene assigned.
- NADPH + H+ + 5-Amino-6--5-phosphoribosylaminouracil → NADP + 5-Amino-6--5-phosphoribitylaminouracil in the cytosol. 5-amino-6-(5-phosphoribitylamino)uracil:NADP+ 1'-oxidoreductase (EC 1.1.1.193), no gene assigned.
- H2O + 5-Amino-6--5-phosphoribitylaminouracil → Phosphate + H+ + 4--1-D-Ribitylamino-5-aminouracil in the cytosol. pyrimidine phosphatase (EC 3.1.3.-), no gene assigned.
- 4--1-D-Ribitylamino-5-aminouracil + 3-4-dihydroxy-2-butanone4-phosphate ⇌ 2 H2O + Phosphate + H+ + 6-7-Dimethyl-8--1-D-ribityllumazine in the cytosol. 6,7-Dimethyl-8-(1-D-ribityl)lumazine:6,7-dimethyl-8-(1-D-ribityl) (EC 2.5.1.9), no gene assigned.
- 2 6-7-Dimethyl-8--1-D-ribityllumazine → Riboflavin + 4--1-D-Ribitylamino-5-aminouracil in the cytosol. 6,7-Dimethyl-8-(1-D-ribityl)lumazine:6,7-dimethyl-8-(1-D-ribityl) (EC 2.5.1.9), no gene assigned.
- ATP + Riboflavin → ADP + FMN in the cytosol. ATP:riboflavin 5'-phosphotransferase (EC 2.7.1.26), no gene assigned.
- AMP + FMN → H2O + FAD in the cytosol. FAD nucleotidohydrolase (EC 3.6.1.9, 3.6.1.18), no gene assigned.
- ATP + FMN → PPi + FAD in the cytosol. ATP:FMN adenylyltransferase (EC 2.7.7.2), no gene assigned.
- H2O + FMN → Phosphate + H+ + Riboflavin in the cytosol. Riboflavin-5-phosphate phosphohydrolase (acid optimum) (EC 3.1.3.2), no gene assigned.
- D-Ribulose5-phosphate → Formate + H+ + 3-4-dihydroxy-2-butanone4-phosphate in the cytosol. 3,4-Dihydroxy-2-butanone 4-phosphate synthase (EC 4.1.99.12), no gene assigned.